Cell wall organisation > pectin > rhamnogalacturonan I > modification and degradation > alpha-L-arabinofuranosidase activities
Utricularia gibba, MapMan bin assignment (PLAZA 5.0)

Identifier: 21.3.2.2.4
Parent bin: Cell wall organisation > pectin > rhamnogalacturonan I > modification and degradation
Child terms with annotated genes: Cell wall organisation > pectin > rhamnogalacturonan I > modification and degradation > alpha-L-arabinofuranosidase activities > bifunctional alpha-L-arabinofuranosidase and beta-D-xylosidase (ASD) (3); Cell wall organisation > pectin > rhamnogalacturonan I > modification and degradation > alpha-L-arabinofuranosidase activities > bifunctional alpha-L-arabinofuranosidase and beta-D-xylosidase (BXL) (6)

Cell wall organisation > pectin > rhamnogalacturonan I > modification and degradation > alpha-L-arabinofuranosidase activities > bifunctional alpha-L-arabinofuranosidase and beta-D-xylosidase (ASD) (3):
- unitig_21.g20670
- unitig_37.g12775
- unitig_46.g18438

Cell wall organisation > pectin > rhamnogalacturonan I > modification and degradation > alpha-L-arabinofuranosidase activities > bifunctional alpha-L-arabinofuranosidase and beta-D-xylosidase (BXL) (6):
unitig_46.g17999 unitig_62.g23625 unitig_26.g9587 unitig_748.g8710 unitig_744.g24412 unitig_0.g2062
